Folate Metabolism in Vibrio xiamenensis CGMCC 1 10228
Subsystem of EMBL GEMs Vibrio xiamenensis CGMCC 1 10228, a genome-scale metabolic model of Vibrio xiamenensis CGMCC 1 10228. It holds 10 reactions and 8 genes.
The model file names no subsystems; reactions are grouped by the subsystem or pathway that their identifiers have in BiGG, VMH, KEGG or MetaCyc, so a group may be only a fragment of its pathway.

1. Alkaline phosphatase  Dihydroneopterin (AKP1), EC 3.1.3.1
   2-Amino-4-hydroxy-6-(erythro-1,2,3-trihydroxypropyl)dihydropteridine triphosphate + 3 H2O → Dihydroneopterin + 2 H+ + 3 Phosphate  (cytosol)
   Genes: WP_093279486.1

2. Glycolaldehyde dehydrogenase (GCALDD), EC 1.2.1.21
   Glycolaldehyde + H2O + NAD+ → Glycolate + 2 H+ + NADH  (cytosol)

3. Methylenetetrahydrofolate dehydrogenase (NADP) (MTHFD), EC 1.5.1.5
   5,10-Methylenetetrahydrofolate + NADP+ ⇌ 5,10-Methenyltetrahydrofolate + NADPH  (cytosol)
   Genes: WP_093271586.1 or WP_093271990.1

4. Methenyltetrahydrofolate cyclohydrolase (MTHFC), EC 3.5.4.9
   H2O + 5,10-Methenyltetrahydrofolate ⇌ 10-Formyltetrahydrofolate + H+  (cytosol)
   Genes: WP_093271586.1 or WP_093271990.1

5. Formyltetrahydrofolate deformylase (FTHFD), EC 3.5.1.10
   10-Formyltetrahydrofolate + H2O → Formate + H+ + 5,6,7,8-Tetrahydrofolate  (cytosol)
   Genes: WP_093273537.1 or WP_093277031.1

6. Formate-tetrahydrofolate ligase (FTHFLi), EC 6.3.4.3
   ATP + Formate + 5,6,7,8-Tetrahydrofolate → 10-Formyltetrahydrofolate + ADP + Phosphate  (cytosol)
   Genes: WP_093271586.1

7. Tetrahydrofolate aminomethyltransferase (THFAT), EC 2.1.2.10
   H2O + 5,10-Methenyltetrahydrofolate → 5-Formyltetrahydrofolate + H+  (cytosol)
   Genes: WP_093276772.1

8. Aminomethyltransferase (FOMETRi), EC 2.1.2.10
   5-Formyltetrahydrofolate + H+ → H2O + 5,10-Methenyltetrahydrofolate  (cytosol)
   Genes: WP_093267991.1

9. 5,10-methylenetetrahydrofolate reductase (NADH) (MTHFR2), EC 1.5.1.20
   2 H+ + 5,10-Methylenetetrahydrofolate + NADH → 5-Methyltetrahydrofolate + NAD+  (cytosol)
   Genes: WP_093277554.1

10. 5,10-methylenetetrahydrofolate reductase (NADH) (MTHFR2_1), EC 1.5.1.20
   H+ + 5,10-Methylenetetrahydrofolate + NADH → 5-Methyltetrahydrofolate + NAD+  (cytosol)
   Genes: WP_093277554.1